Organism: Aaosphaeria arxii CBS 175.79. Proteins placed by automatic annotation (unreviewed entries).

Other members. Genes: BU24DRAFT_464429 (A0A6A5XLE1), BU24DRAFT_456461 (A0A6A5Y5S2), BU24DRAFT_457359 (A0A6A5Y7V3)

Pathway: oxidative phosphorylation (energy metabolism) in Aaosphaeria arxii CBS 175.79.
